EMBL GEMs Komagataeibacter hansenii ATCC 23769: Purine and Pyrimidine Biosynthesis
Organism: Komagataeibacter hansenii ATCC 23769
21 reactions and 24 genes.
The model file names no subsystems; reactions are grouped by the subsystem or pathway that their identifiers have in BiGG, VMH, KEGG or MetaCyc, so a group may be only a fragment of its pathway.

reaction | equation | compartment | EC | gene rule | PMID
ADSS: Adenylosuccinate synthase | L-Aspartate + GTP + IMP → N6-(1,2-Dicarboxyethyl)-AMP + GDP + 2 H+ + Phosphate | cytosol | 6.3.4.4 | IFJ82_RS12970 [WP_003617967_1] | -
ADSL1r: Adenylsuccinate lyase | N6-(1,2-Dicarboxyethyl)-AMP ⇌ AMP + Fumarate | cytosol | 4.3.2.2 | purB [WP_003620167_1] | -
ADSL2r: Adenylosuccinate lyase | (S)-2-[5-Amino-1-(5-phospho-D-ribosyl)imidazole-4-carboxamido]succinate ⇌ 5-Amino-1-(5-Phospho-D-ribosyl)imidazole-4-carboxamide + Fumarate | cytosol | 4.3.2.2 | purB [WP_003620167_1] | -
AICART: Phosphoribosylaminoimidazolecarboxamide formyltransferase | 10-Formyltetrahydrofolate + 5-Amino-1-(5-Phospho-D-ribosyl)imidazole-4-carboxamide ⇌ 5-Formamido-1-(5-phospho-D-ribosyl)imidazole-4-carboxamide + 5,6,7,8-Tetrahydrofolate | cytosol | 2.1.2.3 | purH [WP_003616723_1] | -
IMPC: IMP cyclohydrolase | H2O + IMP ⇌ 5-Formamido-1-(5-phospho-D-ribosyl)imidazole-4-carboxamide | cytosol | 3.5.4.10 | purH [WP_003616723_1] | -
GARFT: Phosphoribosylglycinamide formyltransferase | 10-Formyltetrahydrofolate + N1-(5-Phospho-D-ribosyl)glycinamide ⇌ N2-Formyl-N1-(5-phospho-D-ribosyl)glycinamide + H+ + 5,6,7,8-Tetrahydrofolate | cytosol | 2.1.2.2 | WP_003618261.1 | -
PRFGS: Phosphoribosylformylglycinamidine synthase | ATP + N2-Formyl-N1-(5-phospho-D-ribosyl)glycinamide + L-Glutamine + H2O → ADP + 2-(Formamido)-N1-(5-phospho-D-ribosyl)acetamidine + L-Glutamate + H+ + Phosphate | cytosol | 6.3.5.3 | purQ [WP_003620173_1] or WP_003620175.1 | -
PRAIS: Phosphoribosylaminoimidazole synthase | ATP + 2-(Formamido)-N1-(5-phospho-D-ribosyl)acetamidine → ADP + 5-amino-1-(5-phospho-D-ribosyl)imidazole + 2 H+ + Phosphate | cytosol | 6.3.3.1 | WP_003618263.1 | -
AIRC2: Phosphoribosylaminoimidazole carboxylase | 5-amino-1-(5-phospho-D-ribosyl)imidazole + ATP + Bicarbonate → 5-phosphoribosyl-5-carboxyaminoimidazole + ADP + H+ + Phosphate | cytosol | 6.3.4.18 | WP_003618315.1 | -
AIRC3: Phosphoribosylaminoimidazole carboxylase (mutase rxn) | 5-amino-1-(5-phospho-D-ribosyl)imidazole-4-carboxylate ⇌ 5-phosphoribosyl-5-carboxyaminoimidazole | cytosol | 5.4.99.18 | purE [WP_048858915_1] | -
ASPCT: Aspartate carbamoyltransferase | L-Aspartate + Carbamoyl phosphate → N-Carbamoyl-L-aspartate + H+ + Phosphate | cytosol | 2.1.3.2 | WP_003622324.1 | -
DHORTS: Dihydroorotase | (S)-Dihydroorotate + H2O ⇌ N-Carbamoyl-L-aspartate + H+ | cytosol | 3.5.2.3 | WP_003619631.1 or WP_003620008.1 or WP_003622322.1 | -
CTPS2: CTP synthase (glutamine) | ATP + L-Glutamine + H2O + UTP → ADP + CTP + L-Glutamate + 2 H+ + Phosphate | cytosol | 6.3.4.2 | IFJ82_RS07695 [WP_003620137_1] | -
DHORD5: Dihydroorotic acid (menaquinone-8) | (S)-Dihydroorotate + Menaquinone 8 → Menaquinol 8 + Orotate | cytosol | - | WP_003619673.1 and WP_003619675.1 | -
ORPT: Orotate phosphoribosyltransferase | Orotidine 5'-phosphate + Diphosphate ⇌ Orotate + 5-Phospho-alpha-D-ribose 1-diphosphate | cytosol | 2.4.2.10 | IFJ82_RS07065 [WP_003620355_1] | -
GLUPRT: Glutamine phosphoribosyldiphosphate amidotransferase | L-Glutamine + H2O + 5-Phospho-alpha-D-ribose 1-diphosphate → L-Glutamate + Diphosphate + 5-Phospho-beta-D-ribosylamine | cytosol | 2.4.2.14 | WP_003617221.1 or WP_040511137.1 | -
PRAGSr: Phosphoribosylglycinamide synthase | ATP + Glycine + 5-Phospho-beta-D-ribosylamine ⇌ ADP + N1-(5-Phospho-D-ribosyl)glycinamide + H+ + Phosphate | cytosol | 6.3.4.13 | WP_003617193.1 or WP_003618263.1 | -
IMPD: IMP dehydrogenase | H2O + IMP + NAD+ → H+ + NADH + Xanthosine 5'-phosphate | cytosol | 1.1.1.205 | guaB [WP_003620379_1] | -
GMPS2: GMP synthase | ATP + L-Glutamine + H2O + Xanthosine 5'-phosphate → AMP + L-Glutamate + GMP + 2 H+ + Diphosphate | cytosol | 6.3.5.2 | guaA [WP_040510884_1] | -
OMPDC: Orotidine-5'-phosphate decarboxylase | H+ + Orotidine 5'-phosphate → CO2 + UMP | cytosol | 4.1.1.23 | WP_003616956.1 | -
PRASCSi: Phosphoribosylaminoimidazolesuccinocarboxamide synthase | 5-amino-1-(5-phospho-D-ribosyl)imidazole-4-carboxylate + L-Aspartate + ATP → (S)-2-[5-Amino-1-(5-phospho-D-ribosyl)imidazole-4-carboxamido]succinate + ADP + H+ + Phosphate | cytosol | 6.3.2.6 | purC [WP_003620169_1] | -

Genes: purB, IFJ82_RS12970, purH, WP_003618315.1, purE, WP_003622324.1, IFJ82_RS07695, WP_003619673.1, WP_003619675.1, WP_003619631.1, WP_003620008.1, WP_003622322.1, WP_003618261.1, WP_003617221.1, WP_040511137.1, guaA, guaB, WP_003616956.1, IFJ82_RS07065, WP_003617193.1, WP_003618263.1, purC, purQ, WP_003620175.1